L-proline biosynthesis in Actinomyces radicidentis

Class: Amino-acid biosynthesis. Proteins placed by automatic annotation (unreviewed entries).

Sub-pathway: L-glutamate 5-semialdehyde from L-glutamate
Step 1 of 2: glutamate 5-kinase (EC 2.7.2.11). Genes: proB (AXF14_12355, A0A0X8JGJ1)
  L-glutamate + ATP = L-glutamyl 5-phosphate + ADP [RHEA:14877]
Step 2 of 2: glutamate-5-semialdehyde dehydrogenase (EC 1.2.1.41). Genes: proA (AXF14_12340, A0A0X8JG52)
  L-glutamate 5-semialdehyde + phosphate + NADP(+) = L-glutamyl 5-phosphate + NADPH + H(+) [RHEA:19541]

Sub-pathway: L-proline from L-glutamate 5-semialdehyde
Step 1 of 1: pyrroline-5-carboxylate reductase (EC 1.5.1.2). Genes: proC (AXF14_08465, A0A0X8JFK9)
  L-proline + NAD(+) = (S)-1-pyrroline-5-carboxylate + NADH + 2 H(+) [RHEA:14105]
  L-proline + NADP(+) = (S)-1-pyrroline-5-carboxylate + NADPH + 2 H(+) [RHEA:14109]
